Pathway: Pyrimidine metabolism - Mycoplasma tullyi
KEGG pathway mtuy00240
Organism: Mycoplasma tullyi (Prokaryotes > Bacteria > Mycoplasmatota > Mycoplasma)
Projected from a reference pathway through KEGG orthologs, so not all of it need apply to this organism.
Class: Metabolism > Nucleotide metabolism

## Pyrimidine deoxyribonucleotide biosynthesis, UDP => dTTP (module M00938, partly present)
1. UDP => dUDP. dUDP + Thioredoxin disulfide + H2O <=> Thioredoxin + UDP (R02018, EC 1.17.4.1). Catalysed by ribonucleoside-diphosphate reductase alpha chain: nrdE (H3143_00210); ribonucleoside-diphosphate reductase beta chain: nrdF (H3143_00220).
2. dUDP <=> dUTP. Reaction R02331. No gene is listed for this step.
3. dUTP => dUMP. dUTP + H2O <=> dUMP + Diphosphate (R02100, EC 3.6.1.23). Catalysed by dUTP diphosphatase: H3143_00990.
4. dUMP => dTMP. dUMP + 5,10-Methylenetetrahydrofolate <=> Dihydrofolate + dTMP (R02101, EC 2.1.1.45). Catalysed by thymidylate synthase: H3143_00225.
5. dTMP => dTDP. ATP + dTMP <=> ADP + dTDP (R02094, EC 2.7.4.9). Catalysed by dTMP kinase: tmk (H3143_03430).
6. dTDP <=> dTTP. Reaction R02093. No gene is listed for this step.

## Pyrimidine ribonucleotide biosynthesis, UMP => UDP/UTP,CDP/CTP (module M00052, partly present)
1. UMP <=> UDP. ATP + UMP <=> ADP + UDP (R00158, EC 2.7.4.22). Catalysed by uridylate kinase: pyrH (H3143_00455).
2. UDP <=> UTP. Reaction R00156. No gene is listed for this step.
3. UTP => CTP. ATP + UTP + Ammonia <=> ADP + Orthophosphate + CTP (R00571, EC 6.3.4.2). Catalysed by CTP synthase: H3143_00900. Alternatively: ATP + UTP + L-Glutamine + H2O <=> ADP + Orthophosphate + CTP + L-Glutamate (R00573, EC 6.3.4.2). Catalysed by CTP synthase: H3143_00900.
4. CTP <=> CDP. Reaction R00570. No gene is listed for this step.

## Further reactions
- Uracil => UMP. UMP + Diphosphate <=> Uracil + 5-Phospho-alpha-D-ribose 1-diphosphate (R00966, EC 2.4.2.9). Catalysed by uracil phosphoribosyltransferase: upp (H3143_01365).
- Uridine => UMP. ATP + Uridine <=> ADP + UMP (R00964, EC 2.7.1.48). Catalysed by uridine kinase: udk (H3143_02195).
- Uridine => UMP. UTP + Uridine <=> UDP + UMP (R00967). Catalysed by uridine kinase: udk.
- Uridine => UMP. GTP + Uridine <=> GDP + UMP (R00968, EC 2.7.1.48). Catalysed by uridine kinase: udk.
- Uridine => UMP. ITP + Uridine <=> IDP + UMP (R00970). Catalysed by uridine kinase: udk.
- Uridine => UMP. dGTP + Uridine <=> dGDP + UMP (R01880). Catalysed by uridine kinase: udk.
- Uridine => UMP. dTTP + Uridine <=> dTDP + UMP (R02097). Catalysed by uridine kinase: udk.
- Uridine => UMP. dCTP + Uridine <=> dCDP + UMP (R02327). Catalysed by uridine kinase: udk.
- Uridine => UMP. dUTP + Uridine <=> dUDP + UMP (R02332). Catalysed by uridine kinase: udk.
- dUMP => dUDP. ATP + dUMP <=> ADP + dUDP (R02098, EC 2.7.4.9). Catalysed by dTMP kinase: tmk.
- Deoxyuridine => dUMP. ATP + Deoxyuridine <=> ADP + dUMP (R02099, EC 2.7.1.21). Catalysed by thymidine kinase: H3143_03285.
- Deoxyuridine <=> Uracil. Deoxyuridine + Orthophosphate <=> Uracil + 2-Deoxy-D-ribose 1-phosphate (R02484, EC 2.4.2.4). Catalysed by thymidine phosphorylase: H3143_02895.
- Thymidine => dTMP. ATP + Thymidine <=> ADP + dTMP (R01567, EC 2.7.1.21). Catalysed by thymidine kinase: H3143_03285.
- Thymidine <=> Thymine + 2-Deoxy-D-ribose 1-phosphate. Thymidine + Orthophosphate <=> Thymine + 2-Deoxy-D-ribose 1-phosphate (R01570, EC 2.4.2.4). Catalysed by thymidine phosphorylase: H3143_02895.
- Cytidine => CMP. ATP + Cytidine <=> ADP + CMP (R00513, EC 2.7.1.48). Catalysed by uridine kinase: udk.
- Cytidine => CMP. UTP + Cytidine <=> UDP + CMP (R00516). Catalysed by uridine kinase: udk.
- CMP <=> CDP. ATP + CMP <=> ADP + CDP (R00512, EC 2.7.4.25). Catalysed by CMP/dCMP kinase: cmk (H3143_00740).
- CDP => dCDP. dCDP + Thioredoxin disulfide + H2O <=> Thioredoxin + CDP (R02024, EC 1.17.4.1). Catalysed by ribonucleoside-diphosphate reductase alpha chain: nrdE; ribonucleoside-diphosphate reductase beta chain: nrdF.
- dCMP => dUMP. dCMP + H2O <=> dUMP + Ammonia (R01663, EC 3.5.4.12). Catalysed by dCMP deaminase: H3143_00230.
- dCMP <=> dCDP. ATP + dCMP <=> ADP + dCDP (R01665, EC 2.7.4.25). Catalysed by CMP/dCMP kinase: cmk.
- Deoxycytidine => Deoxyuridine. Deoxycytidine + H2O <=> Deoxyuridine + Ammonia (R02485, EC 3.5.4.5). Catalysed by cytidine deaminase: cdd (H3143_02890).
- Cytidine => CMP. GTP + Cytidine <=> GDP + CMP (R00517, EC 2.7.1.48). Catalysed by uridine kinase: udk.
- Cytidine => CMP. dATP + Cytidine <=> dADP + CMP (R01548). Catalysed by uridine kinase: udk.
- Cytidine => Uridine. Cytidine + H2O <=> Uridine + Ammonia (R01878, EC 3.5.4.5). Catalysed by cytidine deaminase: cdd.
- Cytidine => CMP. dGTP + Cytidine <=> dGDP + CMP (R02091). Catalysed by uridine kinase: udk.
- Cytidine => CMP. dCTP + Cytidine <=> dCDP + CMP (R02371). Catalysed by uridine kinase: udk.
- Cytidine => CMP. dUTP + Cytidine <=> dUDP + CMP (R02372). Catalysed by uridine kinase: udk.
- 2',3'-Cyclic UMP => 3'-UMP. 2',3'-Cyclic UMP + H2O <=> 3'-UMP (R03538, EC 3.1.4.16). Catalysed by 2',3'-cyclic-nucleotide 2'-phosphodiesterase: H3143_01780.
- 2',3'-Cyclic CMP => 3'-CMP. 2',3'-Cyclic CMP + H2O <=> 3'-CMP (R03929, EC 3.1.4.16). Catalysed by 2',3'-cyclic-nucleotide 2'-phosphodiesterase: H3143_01780.

## Compounds on the reference map, across all species
UDP; DNA; RNA; CMP; CTP; L-Glutamine; UTP; Urea; beta-Alanine; UMP; Uracil; CDP; 5-Phospho-alpha-D-ribose 1-diphosphate; Carbamoyl phosphate; Thymine; Thymidine; 3-Oxopropanoate; dCMP; Orotate; Uridine; (S)-Dihydroorotate; dTDP; dTMP; dUMP; Cytosine; Malonate; 5,6-Dihydrouracil; N-Carbamoyl-L-aspartate; dCTP; dTTP; dUTP; Cytidine; Deoxyuridine; 2-Deoxy-D-ribose 1-phosphate; dCDP; Barbiturate; Deoxycytidine; 3',5'-Cyclic CMP; 3-Hydroxypropanoate; Orotidine 5'-phosphate; Pseudouridine 5'-phosphate; (R)-3-Amino-2-methylpropanoate; dUDP; 3'-UMP; Carbamate; Pseudouridine; Methylmalonate; 2',3'-Cyclic CMP; 2',3'-Cyclic UMP; 5-Methylcytosine; 3-Ureidopropionate; 5-Hydroxymethyldeoxycytidylate; 5-Methylbarbiturate; 3'-CMP; P1,P4-Bis(5'-uridyl) tetraphosphate; 2'-Deoxy-5-hydroxymethylcytidine-5'-diphosphate; 2'-Deoxy-5-hydroxymethylcytidine-5'-triphosphate; 3-Oxo-3-ureidopropanoate; (Z)-3-Ureidoacrylate peracid; (Z)-3-Peroxyaminoacrylate; Aminoacrylate; Ureidoacrylate; 3-Oxo-3-ureidoisobutyrate; (R)-5,6-Dihydrothymine; (R)-3-Ureidoisobutyrate; 3',5'-Cyclic UMP

## Related pathways
- Pentose phosphate pathway; Valine, leucine and isoleucine degradation
